# Protein translocation > peroxisome

Organism: Trifolium pratense
Source: MapMan bin assignment (PLAZA 5.0)

Protein translocation > peroxisome > importomer translocation system (16):
- TPR.G10414
- TPR.G10653
- TPR.G1353
- TPR.G14821
- TPR.G16081
- TPR.G16705
- TPR.G21343
- TPR.G2572
- TPR.G37553
- TPR.G38878
- TPR.G40658
- TPR.G4167
- TPR.G6564
- TPR.G8441
- TPR.G8890
- TPR.G9706

Protein translocation > peroxisome > PEX19 insertion system (6):
TPR.G11991, TPR.G12929, TPR.G17395, TPR.G17590, TPR.G37592, TPR.G37609

Identifier: 23.4
Parent bin: Protein translocation
Child terms with annotated genes: Protein translocation > peroxisome > importomer translocation system (16); Protein translocation > peroxisome > PEX19 insertion system (6)
